# RNA polymerase - Metamycoplasma orale
KEGG pathway mob03020
Organism: Metamycoplasma orale (Prokaryotes > Bacteria > Mycoplasmatota > Metamycoplasma)
Genes are placed on KEGG's reference pathway by orthology. The organism may not use every step.
Only part of this genome's gene assignments is listed here.
Class: Genetic Information Processing > Transcription

## Genes
rpoA (NCTC10112_00174): DNA-directed RNA polymerase subunit alpha [K03040; EC 2.7.7.6]
rpoB (NCTC10112_00131): DNA-directed RNA polymerase subunit beta [K03043; EC 2.7.7.6]
rpoC (NCTC10112_00130): DNA-directed RNA polymerase subunit beta' [K03046; EC 2.7.7.6]
